A KEGG organism pathway
Organism: Ciconia boyciana (Oriental stork) (Eukaryotes > Animals > Birds > other Neoaves)
The steps and any description are KEGG's general ones. This genome's genes are matched to them by orthology.
Only part of this genome's gene assignments is listed here.

## Reactions
  Phenylpyruvate <=> L-Phenylalanine. L-Phenylalanine + 2-Oxoglutarate <=> Phenylpyruvate + L-Glutamate (R00694, EC 2.6.1.1, 2.6.1.5). Catalysed by tyrosine aminotransferase: 140656927; aspartate aminotransferase, cytoplasmic: GOT1 (140655375); aspartate aminotransferase, mitochondrial: GOT2 (140656710).
  Phenylacetaldehyde <=> Phenylacetic acid. Phenylacetaldehyde + NAD+ + H2O <=> Phenylacetic acid + NADH + H+ (R02536, EC 1.2.1.5). Catalysed by aldehyde dehydrogenase (NAD(P)+): 140653644.
  Phenylacetaldehyde <=> Phenylacetic acid. Phenylacetaldehyde + NADP+ + H2O <=> Phenylacetic acid + NADPH + H+ (R02537, EC 1.2.1.5). Catalysed by aldehyde dehydrogenase (NAD(P)+): 140653644.
  L-Phenylalanine => Phenylpyruvate. L-Phenylalanine + H2O + Oxygen <=> Phenylpyruvate + Ammonia + Hydrogen peroxide (R00689, EC 1.4.3.2). Catalysed by L-amino-acid oxidase: IL4I1 (140644795).
  L-Phenylalanine => Phenethylamine. L-Phenylalanine <=> Phenethylamine + CO2 (R00699, EC 4.1.1.28). Catalysed by aromatic-L-amino-acid/L-tryptophan decarboxylase: DDC (140646978).
  Phenethylamine <=> Phenylacetaldehyde. Phenethylamine + Oxygen + H2O <=> Phenylacetaldehyde + Ammonia + Hydrogen peroxide (R02613, EC 1.4.3.21). Catalysed by primary-amine oxidase: 140662412, 140662456.
  L-Phenylalanine => L-Tyrosine. Tetrahydrobiopterin + L-Phenylalanine + Oxygen <=> Dihydrobiopterin + L-Tyrosine + H2O (R01795, EC 1.14.16.1). Catalysed by phenylalanine-4-hydroxylase: PAH (140646069).

Name of this pathway: Phenylalanine metabolism - Ciconia boyciana (Oriental stork)
KEGG pathway cboy00360
Class: Metabolism > Amino acid metabolism
